A KEGG organism pathway
Organism: Burkholderia orbicola (Prokaryotes > Bacteria > Betaproteobacteria > Burkholderia)
The steps and any description are KEGG's general ones. This genome's genes are matched to them by orthology.

Reaction sequence 1:
1. D-Fructose 6-phosphate <=> D-Mannose 6-phosphate. D-Mannose 6-phosphate <=> D-Fructose 6-phosphate (R00772, EC 5.3.1.8). Catalysed by mannose-1-phosphate guanylyltransferase / mannose-6-phosphate isomerase: Bcenmc03_0737, Bcenmc03_0850, Bcenmc03_3310, Bcenmc03_3705.
2. D-Mannose 6-phosphate <=> D-Mannose 1-phosphate (R01818, EC 5.4.2.8). Catalysed by phosphomannomutase / phosphoglucomutase: Bcenmc03_0863.
3. D-Mannose 1-phosphate => GDP-mannose. GTP + D-Mannose 1-phosphate <=> Diphosphate + GDP-mannose (R00885, EC 2.7.7.13). Catalysed by mannose-1-phosphate guanylyltransferase / mannose-6-phosphate isomerase: Bcenmc03_0737, Bcenmc03_0850, Bcenmc03_3310, Bcenmc03_3705.

Reaction sequence 2:
1. GDP-mannose => GDP-4-dehydro-6-deoxy-D-mannose. GDP-mannose <=> GDP-4-dehydro-6-deoxy-D-mannose + H2O (R00888, EC 4.2.1.47). Catalysed by GDPmannose 4,6-dehydratase: Bcenmc03_3559.
2. GDP-4-dehydro-6-deoxy-D-mannose => GDP-6-deoxy-D-talose. GDP-6-deoxy-D-talose + NAD+ <=> GDP-4-dehydro-6-deoxy-D-mannose + NADH + H+ (R03396, EC 1.1.1.135). Catalysed by GDP-6-deoxy-D-talose 4-dehydrogenase: Bcenmc03_3560. Alternatively: GDP-6-deoxy-D-talose + NADP+ <=> GDP-4-dehydro-6-deoxy-D-mannose + NADPH + H+ (R03398, EC 1.1.1.135). Catalysed by GDP-6-deoxy-D-talose 4-dehydrogenase: Bcenmc03_3560.

Further reactions:
  D-Fructose => D-Fructose 6-phosphate. ATP + D-Fructose <=> ADP + D-Fructose 6-phosphate (R00760, EC 2.7.1.4). Catalysed by fructokinase: Bcenmc03_1516, Bcenmc03_2621, Bcenmc03_2994.
  D-Fructose 1,6-bisphosphate => D-Fructose 6-phosphate. D-Fructose 1,6-bisphosphate + H2O <=> D-Fructose 6-phosphate + Orthophosphate (R00762, EC 3.1.3.11). Catalysed by fructose-1,6-bisphosphatase I: Bcenmc03_0973.
  D-Fructose 1,6-bisphosphate <=> D-Glyceraldehyde 3-phosphate. D-Fructose 1,6-bisphosphate <=> Glycerone phosphate + D-Glyceraldehyde 3-phosphate (R01068, EC 4.1.2.13). Catalysed by fructose-bisphosphate aldolase, class II: Bcenmc03_2655.
  D-Glyceraldehyde 3-phosphate <=> Glycerone phosphate (R01015, EC 5.3.1.1). Catalysed by triosephosphate isomerase (TIM): Bcenmc03_2275.
  D-Fructose 1-phosphate <=> Glycerone phosphate + D-Glyceraldehyde (R02568, EC 4.1.2.13). Catalysed by fructose-bisphosphate aldolase, class II: Bcenmc03_2655.
  D-Mannose => D-Mannose 6-phosphate. Protein N(pi)-phospho-L-histidine + D-Mannose <=> Protein histidine + D-Mannose 6-phosphate (R02630, EC 2.7.1.191). Catalysed by mannose PTS system EIIA component: Bcenmc03_2873.
  Fructan => D-Fructose. Fructan(n+1) + H2O <=> D-Fructose + Fructan(n) (R00879, EC 3.2.1.80). Catalysed by fructan beta-fructosidase: Bcenmc03_3248.
  L-Rhamnofuranose => L-Rhamnono-1,4-lactone. L-Rhamnofuranose + NAD+ <=> L-Rhamnono-1,4-lactone + NADH + H+ (R03942, EC 1.1.1.173). Catalysed by L-rhamnose 1-dehydrogenase: Bcenmc03_6233.
  L-Rhamnonate => 2-Dehydro-3-deoxy-L-rhamnonate. L-Rhamnonate <=> 2-Dehydro-3-deoxy-L-rhamnonate + H2O (R03774, EC 4.2.1.90). Catalysed by L-rhamnonate dehydratase: Bcenmc03_6234.
  2,4-Diketo-3-deoxy-L-fuconate => (S)-Lactate. 2,4-Diketo-3-deoxy-L-fuconate + H2O <=> (S)-Lactate + Pyruvate (R10691, EC 3.7.1.26). Catalysed by 2,4-didehydro-3-deoxy-L-rhamnonate hydrolase: Bcenmc03_4402, Bcenmc03_5242.
  L-Sorbose => D-Sorbitol. D-Sorbitol + FAD <=> FADH2 + L-Sorbose (R02925, EC 1.1.99.21). Catalysed by D-sorbitol/glycerol dehydrogenase (acceptor) large subunit: Bcenmc03_2622.
  alpha-D-Glucose <=> D-Fructose (R00878, EC 5.3.1.5). Catalysed by xylose isomerase: Bcenmc03_6329.
  L-Fuculose 1-phosphate => (S)-Lactaldehyde + Glycerone phosphate. L-Fuculose 1-phosphate <=> Glycerone phosphate + (S)-Lactaldehyde (R02262, EC 4.1.2.17). Catalysed by L-fuculose-phosphate aldolase: Bcenmc03_4614.
  L-Fucose => L-Fucono-1,5-lactone. L-Fucose + NAD+ <=> L-Fucono-1,5-lactone + NADH + H+ (R08926, EC 1.1.1.122). Catalysed by D-threo-aldose 1-dehydrogenase: Bcenmc03_6312, Bcenmc03_6554.
  L-Fucono-1,5-lactone => L-Fuconate. L-Fucono-1,5-lactone + H2O <=> L-Fuconate (R10689, EC 3.1.1.120). Catalysed by L-fucono-1,5-lactonase: Bcenmc03_5248, Bcenmc03_6311.
  L-Fuconate => 2-Dehydro-3-deoxy-L-fuconate. L-Fuconate <=> 2-Dehydro-3-deoxy-L-fuconate + H2O (R03688, EC 4.2.1.68). Catalysed by L-fuconate dehydratase: Bcenmc03_5243.
  2-Dehydro-3-deoxy-L-fuconate => 2,4-Diketo-3-deoxy-L-fuconate. 2-Dehydro-3-deoxy-L-fuconate + NAD+ <=> 2,4-Diketo-3-deoxy-L-fuconate + NADH + H+ (R10690, EC 1.1.1.434). Catalysed by 2-dehydro-3-deoxy-L-fuconate 4-dehydrogenase: Bcenmc03_5241.
  beta-L-Fucopyranose => L-Fucono-1,5-lactone. beta-L-Fucopyranose + NADP+ <=> L-Fucono-1,5-lactone + NADPH + H+ (R13105, EC 1.1.1.435). Catalysed by L-fucose dehydrogenase: Bcenmc03_5244.
  L-Rhamnose => L-Rhamnono-1,4-lactone. L-Rhamnose + NADP+ <=> L-Rhamnono-1,4-lactone + NADPH + H+ (R10788, EC 1.1.1.377, 1.1.1.378). Catalysed by L-rhamnose 1-dehydrogenase: Bcenmc03_6233.
  L-Rhamnose => L-Rhamnono-1,4-lactone. L-Rhamnose + NAD+ <=> L-Rhamnono-1,4-lactone + NADH + H+ (R10995, EC 1.1.1.378). Catalysed by L-rhamnose 1-dehydrogenase: Bcenmc03_6233.
  Mannitol <=> D-Fructose. Mannitol + NAD+ <=> D-Fructose + NADH + H+ (R00868, EC 1.1.1.11, 1.1.1.67). Catalysed by D-arabinitol 4-dehydrogenase: Bcenmc03_2609; mannitol 2-dehydrogenase: Bcenmc03_5663.

Compounds on the reference map, across all species:
D-Fructose 6-phosphate; D-Fructose; GDP-mannose; Glycerone phosphate; D-Glyceraldehyde 3-phosphate; D-Mannose; (S)-Lactate; L-Sorbose; alpha-D-Glucose; D-Mannose 6-phosphate; GDP-L-fucose; D-Fructose 1,6-bisphosphate; Mannitol; (S)-Lactaldehyde; Mannan; L-Rhamnose; D-Glyceraldehyde; D-Mannose 1-phosphate; D-Mannitol 1-phosphate; beta-D-Fructose 2,6-bisphosphate; D-Sorbitol; L-Rhamnulose; GDP-D-mannuronate; L-Fucose; D-Fructose 1-phosphate; Sorbitol 6-phosphate; L-Fuculose 1-phosphate; L-Rhamnulose 1-phosphate; GDP-4-dehydro-6-deoxy-D-mannose; Fructan; D-Allose; L-Fuconate; L-Fuculose; (Alginate)n; L-Rhamnonate; L-Rhamnofuranose; 1,4-beta-D-Mannan; Sorbose 1-phosphate; D-Allose 6-phosphate; GDP-6-deoxy-D-talose; L-Fucose 1-phosphate; L-Rhamnono-1,4-lactone; GDP-6-deoxy-D-mannose; beta-D-Fructose 2-phosphate; 2-Dehydro-3-deoxy-L-fuconate; 2-Dehydro-3-deoxy-L-rhamnonate; (beta-D-Mannuronate)n; Oligouronide with 4-deoxy-alpha-L-erythro-hex-4-enopyranuronosyl group; ADP-mannose; 2-(alpha-D-Mannosyl)-3-phosphoglycerate; 2-O-(alpha-D-Mannosyl)-D-glycerate; L-Fucono-1,5-lactone; D-Allulose 6-phosphate; 2,4-Diketo-3-deoxy-L-fuconate; beta-L-Fucopyranose

Name of this pathway: Fructose and mannose metabolism - Burkholderia orbicola
KEGG pathway bcm00051
Class: Metabolism > Carbohydrate metabolism

Modules complete in this genome:
  GDP-Man biosynthesis, Fru-6P => GDP-Man (M01000)
  GDP-6-deoxy-Tal biosynthesis, GDP-Man => GDP-6-deoxy-Tal (M01019)

Related pathways:
  Glycolysis / Gluconeogenesis; Galactose metabolism; Ascorbate and aldarate metabolism; Amino sugar and nucleotide sugar metabolism; Pyruvate metabolism
